Thiamine diphosphate biosynthesis in Mycobacterium pseudokansasii

Class: Cofactor biosynthesis. Proteins placed by automatic annotation (unreviewed entries).

Sub-pathway: 4-amino-2-methyl-5-diphosphomethylpyrimidine from 5-amino-1-(5-phospho-D-ribosyl)imidazole
Step 2 of 3: hydroxymethylpyrimidine kinase (EC 2.7.1.49); phosphooxymethylpyrimidine kinase (EC 2.7.4.7). Genes: thiD (LAUMK142_00596, A0A498QJT1)
  4-amino-5-hydroxymethyl-2-methylpyrimidine + ATP = 4-amino-2-methyl-5-(phosphooxymethyl)pyrimidine + ADP + H(+) [RHEA:23096]
  4-amino-2-methyl-5-(phosphooxymethyl)pyrimidine + ATP = 4-amino-2-methyl-5-(diphosphooxymethyl)pyrimidine + ADP [RHEA:19893]

Sub-pathway: thiamine phosphate from 4-amino-2-methyl-5-diphosphomethylpyrimidine and 4-methyl-5-(2-phosphoethyl)-thiazole
Step 1 of 1: thiamine phosphate synthase (EC 2.5.1.3). Genes: thiE (LAUMK142_00582, A0A498QHT1)
  2-[(2R,5Z)-2-carboxy-4-methylthiazol-5(2H)-ylidene]ethyl phosphate + 4-amino-2-methyl-5-(diphosphooxymethyl)pyrimidine + 2 H(+) = thiamine phosphate + CO2 + diphosphate [RHEA:47844]
  4-methyl-5-(2-phosphooxyethyl)-thiazole + 4-amino-2-methyl-5-(diphosphooxymethyl)pyrimidine + H(+) = thiamine phosphate + diphosphate [RHEA:22328]
  2-(2-carboxy-4-methylthiazol-5-yl)ethyl phosphate + 4-amino-2-methyl-5-(diphosphooxymethyl)pyrimidine + 2 H(+) = thiamine phosphate + CO2 + diphosphate [RHEA:47848]

Sub-pathway: thiamine diphosphate from thiamine phosphate
Step 1 of 1: thiamine-phosphate kinase (EC 2.7.4.16). Genes: thiL (LAUMK142_01781, A0A498QLB1)
  thiamine phosphate + ATP = thiamine diphosphate + ADP [RHEA:15913]

Not placed at a step:
Member: glycine oxidase (EC 1.4.3.19). Genes: thiO (LAUMK142_00583, A0A498QLQ2)
  glycine + O2 + H2O = glyoxylate + H2O2 + NH4(+) [RHEA:11532]
Member: phosphomethylpyrimidine synthase (EC 4.1.99.17). Genes: thiC (LAUMK142_00597, A0A498QHU9)
  5-amino-1-(5-phospho-beta-D-ribosyl)imidazole + S-adenosyl-L-methionine = 4-amino-2-methyl-5-(phosphooxymethyl)pyrimidine + CO + 5'-deoxyadenosine + formate + L-methionine + 3 H(+) [RHEA:24840]
Member: thiazole synthase (EC 2.8.1.10). Genes: thiG (LAUMK142_00585, A0A498QKG9)
  [ThiS sulfur-carrier protein]-C-terminal-Gly-aminoethanethioate + 2-iminoacetate + 1-deoxy-D-xylulose 5-phosphate = [ThiS sulfur-carrier protein]-C-terminal Gly-Gly + 2-[(2R,5Z)-2-carboxy-4-methylthiazol-5(2H)-ylidene]ethyl phosphate + 2 H2O + H(+) [RHEA:26297]
